Tetrahydrofolate interconversion in Ligilactobacillus ceti DSM 22408

Class: One-carbon metabolism. Proteins placed by automatic annotation (unreviewed entries).

Member: glycine hydroxymethyltransferase (EC 2.1.2.1). Genes: glyA (IV53_GL000368, A0A0R2KQ96)
  (6R)-5,10-methylene-5,6,7,8-tetrahydrofolate + glycine + H2O = (6S)-5,6,7,8-tetrahydrofolate + L-serine [RHEA:15481]
Member: formate--tetrahydrofolate ligase (EC 6.3.4.3). Genes: fhs (IV53_GL000816, A0A0R2KHL9)
  (6S)-5,6,7,8-tetrahydrofolate + formate + ATP = (6R)-10-formyltetrahydrofolate + ADP + phosphate [RHEA:20221]
Member: methylenetetrahydrofolate dehydrogenase (NADP(+)) (EC 1.5.1.5); methenyltetrahydrofolate cyclohydrolase (EC 3.5.4.9). Genes: folD (IV53_GL000634, A0A0R2KR45)
  (6R)-5,10-methylene-5,6,7,8-tetrahydrofolate + NADP(+) = (6R)-5,10-methenyltetrahydrofolate + NADPH [RHEA:22812]
  (6R)-5,10-methenyltetrahydrofolate + H2O = (6R)-10-formyltetrahydrofolate + H(+) [RHEA:23700]
